Enterobacterial common antigen biosynthesis in Buttiauxella izardii

Class: Bacterial outer membrane biogenesis. Proteins placed by automatic annotation (unreviewed entries).

Member: dTDP-4-amino-4,6-dideoxygalactose transaminase (EC 2.6.1.59). Genes: wecE (D6029_18370, A0A3A5JTR9)
  dTDP-4-amino-4,6-dideoxy-alpha-D-galactose + 2-oxoglutarate = dTDP-4-dehydro-6-deoxy-alpha-D-glucose + L-glutamate [RHEA:10368]
Member: UDP-N-acetylglucosamine 2-epimerase (non-hydrolyzing) (EC 5.1.3.14). Genes: wecB (D6029_18385, A0A3A5JL70)
  UDP-N-acetyl-alpha-D-glucosamine = UDP-N-acetyl-alpha-D-mannosamine [RHEA:17213]
Member: UDP-N-acetyl-D-mannosamine dehydrogenase (EC 1.1.1.336). Genes: wecC (D6029_18380, A0A3A5JNE8)
  UDP-N-acetyl-alpha-D-mannosamine + 2 NAD(+) + H2O = UDP-N-acetyl-alpha-D-mannosaminouronate + 2 NADH + 3 H(+) [RHEA:25780]
Member: UDP-N-acetylglucosamine--undecaprenyl-phosphate N-acetylglucosaminephosphotransferase (EC 2.7.8.33). Genes: wecA (D6029_18395, A0A3A5JL67), wecA (D6029_07065, A0A3A5JV79), wecA (D6029_07000, A0A3A5JVV1)
  di-trans,octa-cis-undecaprenyl phosphate + UDP-N-acetyl-alpha-D-glucosamine = N-acetyl-alpha-D-glucosaminyl-di-trans,octa-cis-undecaprenyl diphosphate + UMP [RHEA:28090]
Member: lipopolysaccharide N-acetylmannosaminouronosyltransferase (EC 2.4.1.180). Genes: wecG (D6029_18350, A0A3A5JYN0)
  UDP-N-acetyl-alpha-D-mannosaminouronate + N-acetyl-alpha-D-glucosaminyl-di-trans,octa-cis-undecaprenyl diphosphate = beta-D-ManNAcA-(1->4)-alpha-D-GlcNAc-di-trans,octa-cis-undecaprenyl diphosphate + UDP + H(+) [RHEA:28366]
Member: TDP-N-acetylfucosamine:lipid II N-acetylfucosaminyltransferase (EC 2.4.1.325). Genes: wecF (D6029_18360, A0A3A5JSD8)
  beta-D-ManNAcA-(1->4)-alpha-D-GlcNAc-di-trans,octa-cis-undecaprenyl diphosphate + dTDP-4-acetamido-4,6-dideoxy-alpha-D-galactose = alpha-D-FucNAc4-(1->4)-beta-D-ManNAcA-(1->4)-D-GlcNAc-undecaprenyl diphosphate + dTDP + H(+) [RHEA:28759]
Member: dTDP-4-amino-4,6-dideoxy-D-galactose acyltransferase (EC 2.3.1.210). Genes: wecD (D6029_18375, A0A3A5JL86)
  dTDP-4-amino-4,6-dideoxy-alpha-D-galactose + acetyl-CoA = dTDP-4-acetamido-4,6-dideoxy-alpha-D-galactose + CoA + H(+) [RHEA:34443]
Other members. Genes: wzyE (D6029_18355, A0A3A5JL47), wzxE (D6029_18365, A0A3A5JMW0), wzzE (D6029_18390, A0A3A5JN82), wecH (D6029_01115, A0A3A5JXS1)
